TRNA-queuosine biosynthesis in Ruegeria denitrificans

Class: tRNA modification. Proteins placed by automatic annotation (unreviewed entries).

Member: preQ1 synthase (EC 1.7.1.13). Genes: queF (RUE5091_04174, A0A0P1IJW9)
  7-aminomethyl-7-carbaguanine + 2 NADP(+) = 7-cyano-7-carbaguanine + 2 NADPH + 3 H(+) [RHEA:13409]
Member: tRNA-guanosine(34) preQ1 transglycosylase (EC 2.4.2.29). Genes: tgt (RUE5091_01694, A0A0N7M9A6)
  7-aminomethyl-7-carbaguanine + guanosine(34) in tRNA = 7-aminomethyl-7-carbaguanosine(34) in tRNA + guanine [RHEA:24104]
Member: S-adenosylmethionine:tRNA ribosyltransferase-isomerase (EC 2.4.99.17). Genes: queA (RUE5091_00798, A0A0N7M8M3)
  7-aminomethyl-7-carbaguanosine(34) in tRNA + S-adenosyl-L-methionine = epoxyqueuosine(34) in tRNA + adenine + L-methionine + 2 H(+) [RHEA:32155]
Member: epoxyqueuosine reductase (EC 1.17.99.6). Genes: queG (RUE5091_03741, A0A0P1II94)
  epoxyqueuosine(34) in tRNA + AH2 = queuosine(34) in tRNA + A + H2O [RHEA:32159]
